Pathway: Vancomycin resistance - Deinococcus radiopugnans
KEGG pathway dsw01502
Organism: Deinococcus radiopugnans (Prokaryotes > Bacteria > Deinococcota > Deinococcus)
Derived from the reference map by orthology, which does not show that the pathway is active here.
Class: Human Diseases > Drug resistance: antimicrobial

## Genes
  QR90_04010: D-alanine--D-alanine ligase [K01921; EC 6.3.2.4]
  alr (QR90_15805): alanine racemase [K01775; EC 5.1.1.1]
  QR90_05375: UDP-N-acetylmuramoylalanyl-D-glutamate--2,6-diaminopimelate ligase [K01929; EC 6.3.2.10]
  mraY (QR90_11475): phospho-N-acetylmuramoyl-pentapeptide-transferase [K01000; EC 2.7.8.13]
  QR90_04140: UDP-N-acetylglucosamine--N-acetylmuramyl-(pentapeptide) pyrophosphoryl-UDP N-acetylglucosamine transferase [K02563; EC 2.4.1.227]
  QR90_12005: hypothetical protein [K18353]
